1-deoxy-D-xylulose 5-phosphate biosynthesis in Lysinibacillus sphaericus

Class: Metabolic intermediate biosynthesis. Proteins placed by automatic annotation (unreviewed entries).

Sub-pathway: 1-deoxy-D-xylulose 5-phosphate from D-glyceraldehyde 3-phosphate and pyruvate
Step 1 of 1: 1-deoxy-D-xylulose-5-phosphate synthase (EC 2.2.1.7). Genes: dxs (LYSIN_00683, A0A2S5CYL3)
  D-glyceraldehyde 3-phosphate + pyruvate + H(+) = 1-deoxy-D-xylulose 5-phosphate + CO2 [RHEA:12605]

Not placed at a step:
Other members. Genes: dxs (LS41612_09130, A0A2S0JZ42)
